Organism: Physcomitrium patens
Source: MapMan bin assignment (MapMan store resource 542)

Genes assigned to this bin (2):
- pp3c3_34460v3.1
- pp3c12_13560v3.1

MapMan bin: Multi-process regulation > phosphatidylinositol and inositol phosphate system > biosynthesis > inositol phosphate kinase activities > bifunctional inositol pyrophosphate kinase and phosphatase (VIP)
Identifier: 27.6.1.5.5
Parent bin: Multi-process regulation > phosphatidylinositol and inositol phosphate system > biosynthesis > inositol phosphate kinase activities
